# Phosphonate and phosphinate metabolism - Anaerostipes caccae
KEGG pathway acac00440
Organism: Anaerostipes caccae (Prokaryotes > Bacteria > Clostridia > Anaerostipes)
Projected from a reference pathway through KEGG orthologs, so not all of it need apply to this organism.
Class: Metabolism > Metabolism of other amino acids

Reactions:
  Phosphonoacetaldehyde => Acetaldehyde. Phosphonoacetaldehyde + H2O <=> Acetaldehyde + Orthophosphate (R00747, EC 3.11.1.1). Catalysed by phosphonoacetaldehyde hydrolase: EYQ97_11620.
  alpha-D-Ribose 1,2-cyclic phosphate 5-phosphate => D-Ribose 2,5-bisphosphate. alpha-D-Ribose 1,2-cyclic phosphate 5-phosphate + H2O <=> D-Ribose 2,5-bisphosphate (R10972, EC 3.1.4.57). Catalysed by phosphoribosyl 1,2-cyclic phosphate 1,2-diphosphodiesterase: EYQ97_02465.
  D-Ribose 2,5-bisphosphate => D-Ribose 5-phosphate. D-Ribose 2,5-bisphosphate + H2O <=> D-Ribose 5-phosphate + Orthophosphate (R10973, EC 3.1.4.57). Catalysed by phosphoribosyl 1,2-cyclic phosphate 1,2-diphosphodiesterase: EYQ97_02465.
  2-Aminoethylphosphonate => Phosphonoacetaldehyde. 2-Aminoethylphosphonate + Pyruvate <=> Phosphonoacetaldehyde + L-Alanine (R04152, EC 2.6.1.37). Catalysed by 2-aminoethylphosphonate-pyruvate transaminase: phnW (EYQ97_11625).
